Organism: Desulfonema limicola 5ac10, genome GCF_017377355.1 (Thermodesulfobacteriota); 4 of 4 orthologous groups of one pathway present.

- SerA, Phosphoglycerate dehydrogenase (COG0111; EC 1.1.1.95): dnl_RS08740 (WP_207691350.1, 526 aa), dnl_RS22570 (WP_207688473.1, 530 aa)
- SerC, Phosphoserine aminotransferase (COG1932; EC 2.6.1.52): dnl_RS20350 (WP_207688058.1, 362 aa)
- SerB, Phosphoserine phosphatase (COG0560; EC 3.1.3.3): dnl_RS02565 (WP_207690213.1, 204 aa), dnl_RS12285 (WP_207692018.1, 241 aa), dnl_RS26325 (WP_207689214.1, 219 aa)
- GlyA, Glycine/serine hydroxymethyltransferase (COG0112; EC 2.1.2.1): dnl_RS08160 (WP_275950225.1, 424 aa)

Pathway or system: Serine biosynthesis.
